UMP biosynthesis via de novo pathway in Streptomyces tsukubensis NRRL18488

Class: Pyrimidine metabolism. Proteins placed by automatic annotation (unreviewed entries).

Sub-pathway: (S)-dihydroorotate from bicarbonate
Step 1 of 3: carbamoyl-phosphate synthase (glutamine-hydrolyzing) (EC 6.3.5.5); glutaminase (EC 3.5.1.2). Genes: carA (STSU_029665, I2MV78)
  hydrogencarbonate + L-glutamine + 2 ATP + H2O = carbamoyl phosphate + L-glutamate + 2 ADP + phosphate + 2 H(+) [RHEA:18633]
  L-glutamine + H2O = L-glutamate + NH4(+) [RHEA:15889]
Step 1 of 3: carbamoyl-phosphate synthase (glutamine-hydrolyzing) (EC 6.3.5.5); carbamoyl-phosphate synthase (ammonia) (EC 6.3.4.16). Genes: carB (STSU_029670, I2MV79)
  hydrogencarbonate + L-glutamine + 2 ATP + H2O = carbamoyl phosphate + L-glutamate + 2 ADP + phosphate + 2 H(+) [RHEA:18633]
  hydrogencarbonate + NH4(+) + 2 ATP = carbamoyl phosphate + 2 ADP + phosphate + 2 H(+) [RHEA:18029]
Step 2 of 3: aspartate carbamoyltransferase (EC 2.1.3.2). Genes: pyrB (STSU_029650, I2MV75)
  carbamoyl phosphate + L-aspartate = N-carbamoyl-L-aspartate + phosphate + H(+) [RHEA:20013]
Step 3 of 3: dihydroorotase (EC 3.5.2.3). Genes: pyrC (STSU_029655, I2MV76)
  (S)-dihydroorotate + H2O = N-carbamoyl-L-aspartate + H(+) [RHEA:24296]

Sub-pathway: orotate from (S)-dihydroorotate (quinone route)
Step 1 of 1: dihydroorotate dehydrogenase (quinone) (EC 1.3.5.2). Genes: pyrD (STSU_029675, A0A7G3UVU5)
  (S)-dihydroorotate + a quinone = orotate + a quinol [RHEA:30187]

Sub-pathway: UMP from orotate
Step 1 of 2: orotate phosphoribosyltransferase (EC 2.4.2.10). Genes: pyrE (STSU_016300, I2N2U1)
  orotidine 5'-phosphate + diphosphate = orotate + 5-phospho-alpha-D-ribose 1-diphosphate [RHEA:10380]
Step 2 of 2: orotidine-5'-phosphate decarboxylase (EC 4.1.1.23). Genes: pyrF (STSU_029680, I2MV81)
  orotidine 5'-phosphate + H(+) = UMP + CO2 [RHEA:11596]
